Spermidine biosynthesis in Nitrospina gracilis 3/211

Class: Amine and polyamine biosynthesis. Proteins placed by automatic annotation (unreviewed entries).

Sub-pathway: spermidine from putrescine
Step 1 of 1: spermidine synthase (EC 2.5.1.16). Genes: speE (NITGR_1010041, M1YV04)
  S-adenosyl 3-(methylsulfanyl)propylamine + putrescine = S-methyl-5'-thioadenosine + spermidine + H(+) [RHEA:12721]
